MapMan bin: Cell cycle organisation > organelle division > plastid division > FtsZ ring placement > assembly regulator (PARC6)
Species: Eragrostis curvula
Database: MapMan bin assignment (PLAZA 5.0)
Identifier: 13.6.1.2.6
Parent bin: Cell cycle organisation > organelle division > plastid division > FtsZ ring placement

Genes assigned to this bin (1):
- EJB05_40149
